Organism: Blastococcus xanthinilyticus. Proteins placed by automatic annotation (unreviewed entries).

Sub-pathway: L-cysteine from L-homocysteine and L-serine
Step 1 of 2: cystathionine beta-synthase (EC 4.2.1.22). Genes: BD833_102450 (A0A5S5D1V5)
  L-homocysteine + L-serine = L,L-cystathionine + H2O [RHEA:10112]

Pathway: L-cysteine biosynthesis (amino-acid biosynthesis) in Blastococcus xanthinilyticus.
